EMBL GEMs Photobacterium gaetbulicola Gung47: Carbohydrates and related molecules
Organism: Photobacterium gaetbulicola Gung47
9 reactions and 5 genes.
The model file names no subsystems; reactions are grouped by the subsystem or pathway that their identifiers have in BiGG, VMH, KEGG or MetaCyc, so a group may be only a fragment of its pathway.

reaction | equation | compartment | EC | gene rule | PMID
AAMYL_1: Alpha amylase | Starch → Dextrin | extracellular space | 3.2.1.1 | WP_044621512.1 | -
BG_CELLB: Beta glucosidase  cellobiose | H2O + Cellobiose → 2 D-Glucose | extracellular space | 3.2.1.21, 3.2.1.74 | WP_044621415.1 | -
BG_MADG: Beta glucosidase  methyl alpha D glucoside | H2O + Alpha Methyl D glucoside → D-Glucose + Methanol | extracellular space | 3.2.1.21 | WP_044621415.1 | -
BG_MBDG: Beta glucosidase | H2O + Beta Methylglucoside → D-Glucose + Methanol | extracellular space | 3.2.1.21 | WP_044621415.1 | -
GLXCBL: Glyoxalate carboligase | 2 Glyoxylate + H+ → CO2 + 2 Hydroxy 3 oxopropanoate | cytosol | 4.1.1.47 | - | -
HOXPRx: 2 hydroxy 3 oxopropionate reductase  NAD | (R)-Glycerate + NAD+ ⇌ H+ + NADH + 2 Hydroxy 3 oxopropanoate | cytosol | 1.1.1, 1.1.1.60 | WP_044621461.1 | -
INSCR: Inositol catabolic reactions  lumped | ATP + 2-Inosose → ADP + Dihydroxyacetone phosphate + 2 H+ + Malonate semialdehyde | cytosol | - | - | -
MLTG6: Maltodextrin glucosidase  dextrin | 2 H2O + Dextrin → 2 D-Glucose | cytosol | - | WP_044621839.1 | -
S6PG: Salicin 6 phosphate glucohydrolase | H2O + Salicin 6-phosphate → D-Glucose 6-phosphate + 2 Hydroxymethyl phenol | cytosol | 3.2.1.86 | WP_044624247.1 | -